DNA replication in Mycobacterium ahvazicum

Class: Genetic information processing. Proteins placed by automatic annotation (unreviewed entries).

Member: ribonucleoside-diphosphate reductase (EC 1.17.4.1). Genes: MAAFP003_1547 (A0A2K4Y7W1), MAAFP003_1560 (A0A2K4Y7X6)
  a 2'-deoxyribonucleoside 5'-diphosphate + [thioredoxin]-disulfide + H2O = a ribonucleoside 5'-diphosphate + [thioredoxin]-dithiol [RHEA:23252]
